FoF1-type ATP synthase in Candidatus Saccharibacteria bacterium oral taxon 488 AC001

Genome GCA_005697215.1 (Other_Bacteria); 8 of 12 orthologous groups present.

- AtpA, FoF1-type ATP synthase, alpha subunit (COG0056; EC 7.1.2.2): FBF24_01825 (QCT40627.1, 508 aa)
- AtpD, FoF1-type ATP synthase, beta subunit (COG0055; EC 7.1.2.2): FBF24_01840 (QCT40630.1, 472 aa)
- AtpG, FoF1-type ATP synthase, gamma subunit (COG0224; EC 7.1.2.2): FBF24_01830 (QCT40628.1, 293 aa)
- AtpH, FoF1-type ATP synthase, delta subunit (COG0712; EC 7.1.2.2): FBF24_01820 (QCT40626.1, 132 aa)
- AtpC, FoF1-type ATP synthase, epsilon subunit (COG0355; EC 7.1.2.2): FBF24_01845 (QCT40631.1, 142 aa)
- AtpB, FoF1-type ATP synthase, membrane subunit a (COG0356; EC 7.1.2.2): FBF24_01805 (QCT41166.1, 246 aa)
- AtpF, FoF1-type ATP synthase, membrane subunit b or b' (COG0711; EC 7.1.2.2): FBF24_01815 (QCT40625.1, 183 aa)
- AtpE, FoF1-type ATP synthase, membrane subunit c/Archaeal/vacuolar-type H+-ATPase, subunit K (COG0636; EC 7.1.2.2): FBF24_01810 (QCT40624.1, 70 aa)
Not found in this genome: AtpI (COG3312), AtpZ (COG5336), Atp1 (COG5756), AtpR (COG5757)
